L-leucine biosynthesis in Chamaesiphon polymorphus CCALA 037

Class: Amino-acid biosynthesis. Proteins placed by automatic annotation (unreviewed entries).

Sub-pathway: L-leucine from 3-methyl-2-oxobutanoate
Step 2 of 4: 3-isopropylmalate dehydratase (EC 4.2.1.33). Genes: leuC (C7B77_19600, A0A2T1G820)
  (2R,3S)-3-isopropylmalate = (2S)-2-isopropylmalate [RHEA:32287]
Step 3 of 4: 3-isopropylmalate dehydrogenase (EC 1.1.1.85). Genes: leuB (C7B77_19020, A0A2T1GA94)
  (2R,3S)-3-isopropylmalate + NAD(+) = 4-methyl-2-oxopentanoate + CO2 + NADH [RHEA:32271]
Step 4 of 4: branched-chain-amino-acid transaminase (EC 2.6.1.42). Genes: ilvE (C7B77_20455, A0A2T1G5R8)
  L-leucine + 2-oxoglutarate = 4-methyl-2-oxopentanoate + L-glutamate [RHEA:18321]
  L-valine + 2-oxoglutarate = 3-methyl-2-oxobutanoate + L-glutamate [RHEA:24813]
  L-isoleucine + 2-oxoglutarate = (S)-3-methyl-2-oxopentanoate + L-glutamate [RHEA:24801]

Not placed at a step:
Other members. Genes: C7B77_10655 (A0A2T1GGK8)
